AGORA2 Treponema socranskii subsp paredis ATCC 35535: Alanine and aspartate metabolism
Organism: Treponema socranskii subsp paredis ATCC 35535
6 reactions and 7 genes.

reaction | equation | compartment | EC | gene rule | PMID
ALAR: Alanine Racemase | L-alanine <-> D-alanine | cytosol | 5.1.1.1 | HMPREF1221_RS00080 | -
ALAALA: D-alanine--D-alanine ligase (EC 6.3.2.4) | 2 D-alanine + ATP -> ADP + D-Alanyl-D-alanine + H+ + phosphate | cytosol | 6.3.2.4 | - | -
ARGSS: Argininosuccinate Synthase | L-aspartate + ATP + L-citrulline -> AMP + N(omega)-(L-Arginino)succinate + H+ + Diphosphate | cytosol | 6.3.4.5 | HMPREF1221_RS10445 | -
ARGSL: Argininosuccinate Lyase | N(omega)-(L-Arginino)succinate <-> L-arginine + Fumarate | cytosol | 4.3.2.1 | HMPREF1221_RS03925 | -
ASNS2: asparagine synthetase | L-aspartate + ATP + Ammonium -> AMP + L-asparagine + H+ + Diphosphate | cytosol | 6.3.1.1 | HMPREF1221_RS09735 | -
ASPTA: Aspartate Transaminase | 2-Oxoglutarate + L-aspartate <-> L-glutamate + Oxaloacetate | cytosol | 2.6.1.1 | HMPREF1221_RS12075 or HMPREF1221_RS10960 or HMPREF1221_RS02430 | -